# Activation of cAMP-dependent protein kinase, PKA (SMP0108201, PW109243)

Organism: Bos taurus
Category: Protein Pathway / Protein/Peptide Hormone-Mediated; Kinase Signaling; Cellular Response
Propagated by homology from SMP0063764

## Description
cAMP dependent protein kinase is a signalling molecule, found in the nucleus and cytoplasm of cells. Cellular regulation and signal transduction in eukaryotic cells is driven by the phosphorylation of proteins. cAMP dependent protein kinase is created as an active enzyme, which is made possible by a fully phosphorylated activation loop.

## Steps
1. G protein-coupled receptor + Guanosine triphosphate + Guanine nucleotide-binding protein alpha-beta-gamma (GNGT1, GNB1, GNAS) + Guanosine diphosphate => Adenylate cyclase 10 (ADCY10) + Guanine nucleotide-binding protein G(s) subunit alpha isoforms short (GNAS) + Guanosine triphosphate + Guanosine diphosphate; in Cytoplasm
2. Guanine nucleotide-binding protein G(s) subunit alpha isoforms short (GNAS) + Guanosine triphosphate => Guanine nucleotide-binding protein G(s) subunit alpha isoforms short (GNAS) + Phosphate + Guanosine diphosphate; in Cytoplasm
3. Adenosine triphosphate => Pyrophosphate + cAMP; enzyme: Adenylate cyclase 10 (ADCY10); in Cytoplasm
4. Protein kinase A (PRKAR1A, PRKAR1B, PRKACA, PRKAR2A, PRKACB, PRKAR2B) + 4 cAMP <=> 2 Protein kinase A regulatory subunit (PRKAR1B, PRKAR1A, PRKAR2A, PRKAR2B) + 2 Protein kinase A catalytic subunit (PRKACA, PRKACB); in Cytoplasm

## Regulation
Gαs activates (+) Guanine nucleotide-binding protein alpha-beta-gamma (GNGT1, GNB1, GNAS)
Guanine nucleotide-binding protein alpha-beta-gamma (GNGT1, GNB1, GNAS) activates (+) Guanine nucleotide-binding protein gamma-beta (GNGT1, GNB1)

## Linked pathways
PKA Regulated Pathways

## Proteins
G protein-coupled receptor; Guanine nucleotide-binding protein G(s) subunit alpha isoforms short (GNAS, Q3SZE7); Adenylate cyclase 10 (ADCY10, E1B9W6); Protein kinase, cAMP-dependent, regulatory, type I, beta (PRKAR1B, Q17QF5); Guanine nucleotide-binding protein G(I)/G(S)/G(T) subunit beta-1 (GNB1, Q3MHF1); cAMP-dependent protein kinase catalytic subunit beta (PRKACB, P24256); Guanine nucleotide-binding protein G(T) subunit gamma-T1 (GNGT1, P02698); cAMP-dependent protein kinase catalytic subunit alpha (PRKACA, P00517); cAMP-dependent protein kinase type I-alpha regulatory subunit (PRKAR1A, Q17QP8); cAMP-dependent protein kinase type II-beta regulatory subunit (PRKAR2B, P31322); cAMP-dependent protein kinase type II-alpha regulatory subunit (PRKAR2A, P00515)

## Metabolites
Adenosine triphosphate; Guanosine diphosphate; Guanosine triphosphate; Phosphate; Pyrophosphate; cAMP

## References
PMID 3080331, PMID 3081893, PMID 3015900, PMID 6438626, PMID 2984674, PMID 8500562, PMID 3083416, PMID 2414128, PMID 12486123, PMID 19393038, PMID 1420367, PMID 6262777, PMID 6311252, PMID 3023347, PMID 2002051, PMID 9521123, PMID 16305752, PMID 6487597, PMID 6190178